L-histidine biosynthesis in Spirosoma sordidisoli

Class: Amino-acid biosynthesis. Proteins placed by automatic annotation (unreviewed entries).

Sub-pathway: L-histidine from 5-phospho-alpha-D-ribose 1-diphosphate
Step 1 of 9: ATP phosphoribosyltransferase (EC 2.4.2.17). Genes: hisG (EQG79_12680, A0A4Q2UJ16)
  1-(5-phospho-beta-D-ribosyl)-ATP + diphosphate = 5-phospho-alpha-D-ribose 1-diphosphate + ATP [RHEA:18473]
Step 3 of 9: phosphoribosyl-AMP cyclohydrolase (EC 3.5.4.19); phosphoribosyl-ATP diphosphatase (EC 3.6.1.31). Genes: hisI (EQG79_18240, A0A4Q2ULC8)
  1-(5-phospho-beta-D-ribosyl)-5'-AMP + H2O = 1-(5-phospho-beta-D-ribosyl)-5-[(5-phospho-beta-D-ribosylamino)methylideneamino]imidazole-4-carboxamide [RHEA:20049]
  1-(5-phospho-beta-D-ribosyl)-ATP + H2O = 1-(5-phospho-beta-D-ribosyl)-5'-AMP + diphosphate + H(+) [RHEA:22828]
Step 4 of 9: 1-(5-phosphoribosyl)-5-[(5-phosphoribosylamino)methylideneamino]imidazole-4-carboxamide isomerase (EC 5.3.1.16). Genes: hisA (EQG79_26485, A0A4V1RVI9)
  1-(5-phospho-beta-D-ribosyl)-5-[(5-phospho-beta-D-ribosylamino)methylideneamino]imidazole-4-carboxamide = 5-[(5-phospho-1-deoxy-D-ribulos-1-ylimino)methylamino]-1-(5-phospho-beta-D-ribosyl)imidazole-4-carboxamide [RHEA:15469]
Step 5 of 9: imidazole glycerol-phosphate synthase (EC 4.3.2.10). Genes: hisF (EQG79_26500, A0A4Q2UHJ6)
  5-[(5-phospho-1-deoxy-D-ribulos-1-ylimino)methylamino]-1-(5-phospho-beta-D-ribosyl)imidazole-4-carboxamide + L-glutamine = D-erythro-1-(imidazol-4-yl)glycerol 3-phosphate + 5-amino-1-(5-phospho-beta-D-ribosyl)imidazole-4-carboxamide + L-glutamate + H(+) [RHEA:24793]
Step 5 of 9: imidazole glycerol-phosphate synthase (EC 4.3.2.10); glutaminase (EC 3.5.1.2). Genes: hisH (EQG79_26475, A0A4Q2UDK9)
  5-[(5-phospho-1-deoxy-D-ribulos-1-ylimino)methylamino]-1-(5-phospho-beta-D-ribosyl)imidazole-4-carboxamide + L-glutamine = D-erythro-1-(imidazol-4-yl)glycerol 3-phosphate + 5-amino-1-(5-phospho-beta-D-ribosyl)imidazole-4-carboxamide + L-glutamate + H(+) [RHEA:24793]
  L-glutamine + H2O = L-glutamate + NH4(+) [RHEA:15889]
Step 6 of 9: imidazoleglycerol-phosphate dehydratase (EC 4.2.1.19); histidinol-phosphatase (EC 3.1.3.15). Genes: hisB (EQG79_05690, A0A4Q2UPH0)
  D-erythro-1-(imidazol-4-yl)glycerol 3-phosphate = 3-(imidazol-4-yl)-2-oxopropyl phosphate + H2O [RHEA:11040]
  L-histidinol phosphate + H2O = L-histidinol + phosphate [RHEA:14465]
Step 7 of 9: histidinol-phosphate transaminase (EC 2.6.1.9). Genes: hisC (EQG79_13330, A0A4Q2UPN2)
  L-histidinol phosphate + 2-oxoglutarate = 3-(imidazol-4-yl)-2-oxopropyl phosphate + L-glutamate [RHEA:23744]
Step 9 of 9: histidinol dehydrogenase (EC 1.1.1.23). Genes: hisD (EQG79_12685, A0A4V1RW92)
  L-histidinol + 2 NAD(+) + H2O = L-histidine + 2 NADH + 3 H(+) [RHEA:20641]
